Organism: Senna tora. Proteins placed by automatic annotation (unreviewed entries).

Member: tRNA 4-demethylwyosine synthase (AdoMet-dependent) (EC 4.1.3.44). Genes: G2W53_012010 (A0A834TYJ0)
  N(1)-methylguanosine(37) in tRNA(Phe) + pyruvate + S-adenosyl-L-methionine = 4-demethylwyosine(37) in tRNA(Phe) + 5'-deoxyadenosine + L-methionine + CO2 + H2O [RHEA:36347]
Member: tRNA(Phe) 7-[(3-amino-3-carboxypropyl)-4-demethylwyosine(37)-N(4)]-methyltransferase (EC 2.1.1.282); tRNA(Phe) (4-demethylwyosine(37)-C(7)) aminocarboxypropyltransferase (EC 2.5.1.114). Genes: G2W53_032142 (A0A834SWM0)
  4-demethyl-7-[(3S)-3-amino-3-carboxypropyl]wyosine(37) in tRNA(Phe) + S-adenosyl-L-methionine = 7-[(3S)-3-amino-3-carboxypropyl]wyosine(37) in tRNA(Phe) + S-adenosyl-L-homocysteine + H(+) [RHEA:36635]
  4-demethylwyosine(37) in tRNA(Phe) + S-adenosyl-L-methionine = 4-demethyl-7-[(3S)-3-amino-3-carboxypropyl]wyosine(37) in tRNA(Phe) + S-methyl-5'-thioadenosine + H(+) [RHEA:36355]

Pathway: wybutosine-tRNA(Phe) biosynthesis (trna modification) in Senna tora.
